D-alanine biosynthesis in Listeria fleischmannii 1991

Class: Amino-acid biosynthesis. Proteins placed by automatic annotation (unreviewed entries).

Sub-pathway: D-alanine from L-alanine
Step 1 of 1: alanine racemase (EC 5.1.1.1). Genes: X560_1831 (A0A0J8G8L0)
  L-alanine = D-alanine [RHEA:20249]
